L-tryptophan biosynthesis in Nocardia colli

Class: Amino-acid biosynthesis. Proteins placed by automatic annotation (unreviewed entries).

Sub-pathway: L-tryptophan from chorismate
Step 1 of 5: anthranilate synthase (EC 4.1.3.27). Genes: trpE (F3087_36445, A0A5N0E7J2)
  chorismate + L-glutamine = anthranilate + pyruvate + L-glutamate + H(+) [RHEA:21732]
Step 2 of 5: anthranilate phosphoribosyltransferase (EC 2.4.2.18). Genes: trpD (F3087_35615, A0A5N0E5N4)
  N-(5-phospho-beta-D-ribosyl)anthranilate + diphosphate = 5-phospho-alpha-D-ribose 1-diphosphate + anthranilate [RHEA:11768]
Step 4 of 5: indole-3-glycerol-phosphate synthase (EC 4.1.1.48). Genes: trpC (F3087_36455, A0A5N0E583)
  1-(2-carboxyphenylamino)-1-deoxy-D-ribulose 5-phosphate + H(+) = (1S,2R)-1-C-(indol-3-yl)glycerol 3-phosphate + CO2 + H2O [RHEA:23476]
Step 5 of 5: tryptophan synthase (EC 4.2.1.20). Genes: trpB (F3087_36460, A0A5N0E3Y2), trpA (F3087_36465, A0A5N0E3Y3)
  (1S,2R)-1-C-(indol-3-yl)glycerol 3-phosphate + L-serine = D-glyceraldehyde 3-phosphate + L-tryptophan + H2O [RHEA:10532]
